Organism: Aquilegia oxysepala
Source: MapMan bin assignment (PLAZA 5.0)

Component TRAPPC1/BET5 (2):
Aqoxy2G00239 Aqoxy3G03172

Component TRAPPC3/BET3 (1):
Aqoxy4G00334

Component TRAPPC4/TRS23 (2):
Aqoxy3G03929, Aqoxy3G02119

Component TRAPPC5/TRS31 (1):
Aqoxy7G03458

Component TRAPPC6/TRS33 (1):
Aqoxy5G00550

MapMan bin: Vesicle trafficking > ER export trafficking > vesicle tethering > TRAPP-I tethering complex
Identifier: 22.1.3.1
Parent bin: Vesicle trafficking > ER export trafficking > vesicle tethering
Child terms with annotated genes: Vesicle trafficking > ER export trafficking > vesicle tethering > TRAPP-I tethering complex > component TRAPPC1/BET5 (2); Vesicle trafficking > ER export trafficking > vesicle tethering > TRAPP-I tethering complex > component TRAPPC3/BET3 (1); Vesicle trafficking > ER export trafficking > vesicle tethering > TRAPP-I tethering complex > component TRAPPC4/TRS23 (2); Vesicle trafficking > ER export trafficking > vesicle tethering > TRAPP-I tethering complex > component TRAPPC5/TRS31 (1); Vesicle trafficking > ER export trafficking > vesicle tethering > TRAPP-I tethering complex > component TRAPPC6/TRS33 (1)
